Cell wall organisation > pectin > rhamnogalacturonan II
Quercus lobata, MapMan bin assignment (PLAZA 5.0)

Identifier: 21.3.3
Parent bin: Cell wall organisation > pectin
Child terms with annotated genes: Cell wall organisation > pectin > rhamnogalacturonan II > biosynthesis (9)

Cell wall organisation > pectin > rhamnogalacturonan II > biosynthesis (9):
QL04p093439, LOC115989087, SETH3, QL04p092971, LOC115955105, LOC115992117, QL06p037830, QL04p092150, QL04p091607
